Organism: Aliikangiella coralliicola. Proteins placed by automatic annotation (unreviewed entries).

Sub-pathway: UDP-N-acetyl-alpha-D-glucosamine from N-acetyl-alpha-D-glucosamine 1-phosphate
Step 1 of 1: UDP-N-acetylglucosamine diphosphorylase (EC 2.7.7.23); glucosamine-1-phosphate N-acetyltransferase (EC 2.3.1.157). Genes: glmU (FLL46_08880, A0A545UGL8)
  N-acetyl-alpha-D-glucosamine 1-phosphate + UTP + H(+) = UDP-N-acetyl-alpha-D-glucosamine + diphosphate [RHEA:13509]
  alpha-D-glucosamine 1-phosphate + acetyl-CoA = N-acetyl-alpha-D-glucosamine 1-phosphate + CoA + H(+) [RHEA:13725]

Pathway: UDP-N-acetyl-alpha-D-glucosamine biosynthesis (nucleotide-sugar biosynthesis) in Aliikangiella coralliicola.
